AGORA2 Bifidobacterium ruminantium DSM 6489: Vitamin B2 metabolism
Organism: Bifidobacterium ruminantium DSM 6489
7 reactions and 7 genes.

1. 3,4-Dihydroxy-2-butanone-4-phosphate synthase, EC 4.1.99.12
   D-ribulose 5-phosphate(2-) -> 3,4-dihydroxy-2-butanone 4-phosphate + Formate + proton  (cytosol)
   Genes: unknown gene and (g.239970.CDS.285 or g.239970.CDS.936)

2. GTP cyclohydrolase II, EC 3.5.4.25
   GTP + 3 Water -> 2,5-Diamino-6-hydroxy-4-(5-phosphoribosylamino)-pyrimidine + Formate + 2 proton + Diphosphate  (cytosol)
   Genes: g.239970.CDS.285 or g.239970.CDS.936

3. diaminohydroxyphosphoribosylaminopyrimidine deaminase, EC 3.5.4.26
   2,5-Diamino-6-hydroxy-4-(5-phosphoribosylamino)-pyrimidine + Water + proton -> 5-Amino-6-(5-phosphoribosylamino)uracil + Ammonium  (cytosol)
   Genes: (g.239970.CDS.1883 and g.239970.CDS.1883) or g.239970.CDS.1151

4. 5-amino-6-(5-phosphoribosylamino)uracil reductase, EC 1.1.1.193
   5-Amino-6-(5-phosphoribosylamino)uracil + proton + Nicotinamide adenine dinucleotide phosphate - reduced -> 5-Amino-6-(5-phosphoribitylamino)uracil + Nicotinamide adenine dinucleotide phosphate  (cytosol)
   Genes: g.239970.CDS.1883 or g.239970.CDS.1883

5. GTP diphosphokinase, EC 2.7.6.5
   ATP + GTP -> AMP + Guanosine 3-diphosphate 5-triphosphate + proton  (cytosol)
   Genes: g.239970.CDS.17 or g.239970.CDS.667

6. Riboflavin Kinase, EC 2.7.1.26
   ATP + Riboflavin -> ADP + FMN + proton  (cytosol)
   Genes: g.239970.CDS.1846 and g.239970.CDS.1846

7. FMN Adenylyltransferase, EC 2.7.7.2
   ATP + FMN + proton -> Flavin adenine dinucleotide oxidized + Diphosphate  (cytosol)
   Genes: g.239970.CDS.1846 and g.239970.CDS.1846

Genes: g.239970.CDS.1883, g.239970.CDS.285, g.239970.CDS.936, g.239970.CDS.1151, g.239970.CDS.1846, g.239970.CDS.17, g.239970.CDS.667